Target: Krt27
Organism: Mus musculus (translated from human by orthology)
Identifier: Q9Z320
Protein name: Keratin, type I cytoskeletal 27

Regulation collected from pathway and interaction resources:
1. Igf1r acts on Krt27 [HPRD, PhosphoPoint; PMID 15629149]
2. Insr (Insulin receptor) acts on Krt27 [HPRD, PhosphoPoint; PMID 15629149]
3. Insrr (Insulin receptor-related protein) acts on Krt27 [HPRD, PhosphoPoint; PMID 10329736]
4. Foxp3 (Forkhead box protein P3) regulates transcription of Krt27 [HTRIdb; PMID 20554955]
5. Binding partners, no direction known: Aard [HuRI, IntAct; PMID 32296183]; Bfsp1 [HINT, HuRI; PMID 33961781]; Gas8 [HINT, HuRI, IntAct; PMID 33961781, 32296183]; Hook3 [HINT, HuRI, IntAct; PMID 33961781, 32296183]; Krt79 [HuRI, IntAct; PMID 32296183]; Sgf29 [HINT, HuRI, IntAct; PMID 33961781, 32296183]; Snapin [HINT, HuRI, IntAct; PMID 33961781, 32296183]; Txlna [HINT, HuRI, IntAct; PMID 33961781, 32296183]